Protoporphyrin-IX biosynthesis in Lentzea tibetensis

Class: Porphyrin-containing compound metabolism. Proteins placed by automatic annotation (unreviewed entries).

Sub-pathway: 5-aminolevulinate from L-glutamyl-tRNA(Glu)
Step 1 of 2: glutamyl-tRNA reductase (EC 1.2.1.70). Genes: hemA (FKR81_30880, A0A563EKR2), hemA (FKR81_01720, A0A563F3F4)
  (S)-4-amino-5-oxopentanoate + tRNA(Glu) + NADP(+) = L-glutamyl-tRNA(Glu) + NADPH + H(+) [RHEA:12344]
Step 2 of 2: glutamate-1-semialdehyde 2,1-aminomutase (EC 5.4.3.8). Genes: hemL (FKR81_30940, A0A563EKU7)
  (S)-4-amino-5-oxopentanoate = 5-aminolevulinate [RHEA:14265]

Sub-pathway: coproporphyrinogen-III from 5-aminolevulinate
Step 1 of 4: porphobilinogen synthase (EC 4.2.1.24). Genes: hemB (FKR81_30895, A0A563EKU8)
  2 5-aminolevulinate = porphobilinogen + 2 H2O + H(+) [RHEA:24064]
Step 4 of 4: uroporphyrinogen decarboxylase (EC 4.1.1.37). Genes: hemE (FKR81_29495, A0A563ELU1)
  uroporphyrinogen III + 4 H(+) = coproporphyrinogen III + 4 CO2 [RHEA:19865]
